Pathway: Amino sugar and nucleotide sugar metabolism - Streptomyces coralus
KEGG pathway scoa00520
Organism: Streptomyces coralus (Prokaryotes > Bacteria > Actinomycetota > Streptomyces)
Projected from a reference pathway through KEGG orthologs, so not all of it need apply to this organism.
Class: Metabolism > Glycan biosynthesis and metabolism

[UDP-MurNAc biosynthesis, Fru-6P => UDP-MurNAc (module M00995, complete in this genome)]
Step 1: D-Fructose 6-phosphate => D-Glucosamine 6-phosphate. L-Glutamine + D-Fructose 6-phosphate <=> L-Glutamate + D-Glucosamine 6-phosphate (R00768, EC 2.6.1.16). Catalysed by glutamine---fructose-6-phosphate transaminase (isomerizing): glmS (QU709_16360), glmS (QU709_27105).
Step 2: D-Glucosamine 6-phosphate <=> alpha-D-Glucosamine 1-phosphate. alpha-D-Glucosamine 1-phosphate <=> D-Glucosamine 6-phosphate (R02060, EC 5.4.2.10). Catalysed by phosphoglucosamine mutase: glmM (QU709_16375).
Step 3: alpha-D-Glucosamine 1-phosphate => N-Acetyl-alpha-D-glucosamine 1-phosphate. Acetyl-CoA + alpha-D-Glucosamine 1-phosphate <=> CoA + N-Acetyl-alpha-D-glucosamine 1-phosphate (R05332, EC 2.3.1.157). Catalysed by bifunctional UDP-N-acetylglucosamine pyrophosphorylase / glucosamine-1-phosphate N-acetyltransferase: glmU (QU709_25245).
Step 4: N-Acetyl-alpha-D-glucosamine 1-phosphate => UDP-N-acetyl-alpha-D-glucosamine. UTP + N-Acetyl-alpha-D-glucosamine 1-phosphate <=> Diphosphate + UDP-N-acetyl-alpha-D-glucosamine (R00416, EC 2.7.7.23). Catalysed by bifunctional UDP-N-acetylglucosamine pyrophosphorylase / glucosamine-1-phosphate N-acetyltransferase: glmU.
Step 5: UDP-N-acetyl-alpha-D-glucosamine => UDP-N-acetyl-3-(1-carboxyvinyl)-D-glucosamine. Phosphoenolpyruvate + UDP-N-acetyl-alpha-D-glucosamine <=> UDP-N-acetyl-3-(1-carboxyvinyl)-D-glucosamine + Orthophosphate (R00660, EC 2.5.1.7). Catalysed by UDP-N-acetylglucosamine 1-carboxyvinyltransferase: QU709_09540, murA (QU709_26270).
Step 6: UDP-N-acetyl-3-(1-carboxyvinyl)-D-glucosamine => UDP-N-acetylmuramate. UDP-N-acetylmuramate + NAD+ <=> UDP-N-acetyl-3-(1-carboxyvinyl)-D-glucosamine + NADH + H+ (R03191, EC 1.3.1.98). Catalysed by UDP-N-acetylmuramate dehydrogenase: QU709_16730. Alternatively: UDP-N-acetylmuramate + NADP+ <=> UDP-N-acetyl-3-(1-carboxyvinyl)-D-glucosamine + NADPH + H+ (R03192, EC 1.3.1.98). Catalysed by UDP-N-acetylmuramate dehydrogenase: QU709_16730.

[GDP-Man biosynthesis, Fru-6P => GDP-Man (module M01000, complete in this genome)]
Step 1: D-Fructose 6-phosphate <=> D-Mannose 6-phosphate. D-Mannose 6-phosphate <=> D-Fructose 6-phosphate (R00772, EC 5.3.1.8). Catalysed by mannose-6-phosphate isomerase: manA (QU709_25870).
Step 2: D-Mannose 6-phosphate <=> D-Mannose 1-phosphate (R01818, EC 5.4.2.8). Catalysed by phosphomannomutase: QU709_15170, QU709_25855; mannose-1-phosphate guanylyltransferase / phosphomannomutase: QU709_36840.
Step 3: D-Mannose 1-phosphate <=> GDP-mannose. GTP + D-Mannose 1-phosphate <=> Diphosphate + GDP-mannose (R00885, EC 2.7.7.13). Catalysed by mannose-1-phosphate guanylyltransferase: QU709_25800; mannose-1-phosphate guanylyltransferase / phosphomannomutase: QU709_36840.

[UDP-Gal biosynthesis, Gal => UDP-Gal (module M00554, complete in this genome)]
Step 1: alpha-D-Galactose => alpha-D-Galactose 1-phosphate. ATP + alpha-D-Galactose <=> ADP + alpha-D-Galactose 1-phosphate (R01092, EC 2.7.1.6). Catalysed by galactokinase: galK (QU709_25150).
Step 2: alpha-D-Galactose 1-phosphate <=> UDP-alpha-D-galactose. UDP-glucose + alpha-D-Galactose 1-phosphate <=> D-Glucose 1-phosphate + UDP-alpha-D-galactose (R00955, EC 2.7.7.12). Catalysed by UDPglucose--hexose-1-phosphate uridylyltransferase: galT (QU709_25140).

[UDP-Glc biosynthesis, Glc => UDP-Glc (module M00549, partly present)]
Step 1: alpha-D-Glucose => alpha-D-Glucose 6-phosphate. ATP + alpha-D-Glucose <=> ADP + alpha-D-Glucose 6-phosphate (R01786, EC 2.7.1.2). Catalysed by glucokinase: QU709_07485, QU709_08820, QU709_23290, QU709_32150, QU709_39905. Alternatively: Polyphosphate + alpha-D-Glucose <=> Polyphosphate + alpha-D-Glucose 6-phosphate (R02189, EC 2.7.1.63). Catalysed by polyphosphate glucokinase: QU709_14315.
Step 2: alpha-D-Glucose 6-phosphate <=> D-Glucose 1-phosphate. Reaction R00959. No gene is listed for this step.
Step 3: D-Glucose 1-phosphate <=> UDP-glucose. UTP + D-Glucose 1-phosphate <=> Diphosphate + UDP-glucose (R00289, EC 2.7.7.9). Catalysed by UTP--glucose-1-phosphate uridylyltransferase: QU709_02040, galU (QU709_24820), galU (QU709_37175).

[Further reactions]
  UDP-glucose => UDP-glucuronate. UDP-glucose + H2O + 2 NAD+ <=> UDP-glucuronate + 2 NADH + 2 H+ (R00286, EC 1.1.1.22). Catalysed by UDPglucose 6-dehydrogenase: QU709_04380, QU709_25720.
  UDP-glucose <=> UDP-alpha-D-galactose (R00291, EC 5.1.3.2). Catalysed by UDP-glucose 4-epimerase: galE (QU709_04680), QU709_17805, galE (QU709_25145), galE (QU709_26055), galE (QU709_42915).
  D-Glucosamine 6-phosphate => D-Fructose 6-phosphate. D-Glucosamine 6-phosphate + H2O <=> D-Fructose 6-phosphate + Ammonia (R00765, EC 3.5.99.6). Catalysed by glucosamine-6-phosphate deaminase: nagB (QU709_13320).
  Chitin => N-Acetyl-D-glucosamine. Chitin + H2O <=> N-Acetyl-D-glucosamine + Chitin (R01206, EC 3.2.1.14). Catalysed by chitinase: QU709_12715, QU709_36570.
  N-Acetyl-D-glucosamine 6-phosphate => D-Glucosamine 6-phosphate. N-Acetyl-D-glucosamine 6-phosphate + H2O <=> D-Glucosamine 6-phosphate + Acetate (R02059, EC 3.5.1.25). Catalysed by N-acetylglucosamine-6-phosphate deacetylase: nagA (QU709_23285).
  N-Acetyl-D-glucosamine => N-Acetyl-D-glucosamine 6-phosphate. Protein N(pi)-phospho-L-histidine + N-Acetyl-D-glucosamine <=> Protein histidine + N-Acetyl-D-glucosamine 6-phosphate (R05199, EC 2.7.1.193). Catalysed by sugar PTS system EIIA component: QU709_36815; N-acetylglucosamine PTS system EIICBA or EIICB component: QU709_26520, QU709_26525.
  Chitin => Chitobiose. Chitin + H2O <=> Chitobiose + Chitin (R02334, EC 3.2.1.14). Catalysed by chitinase: QU709_12715, QU709_36570.
  Chitobiose => N-Acetyl-D-glucosamine. Chitobiose + H2O <=> 2 N-Acetyl-D-glucosamine (R00022, EC 3.2.1.52). Catalysed by beta-N-acetylhexosaminidase: QU709_09055, QU709_13330, QU709_27325; hexosaminidase: QU709_03650, QU709_15485, QU709_26300.
  N-Acetylmuramic acid 6-phosphate <=> N-Acetyl-D-glucosamine 6-phosphate. (R)-Lactate + N-Acetyl-D-glucosamine 6-phosphate <=> N-Acetylmuramic acid 6-phosphate + H2O (R08555, EC 4.2.1.126). Catalysed by N-acetylmuramic acid 6-phosphate etherase: murQ (QU709_23405).
  N-Acetylmuramate => N-Acetylmuramic acid 6-phosphate. N-Acetylmuramate + Protein N(pi)-phospho-L-histidine <=> N-Acetylmuramic acid 6-phosphate + Protein histidine (R08559, EC 2.7.1.192). Catalysed by sugar PTS system EIIA component: QU709_36815.
  alpha-D-Glucose 6-phosphate <=> beta-D-Fructose 6-phosphate (R02740, EC 5.3.1.9). Catalysed by glucose-6-phosphate isomerase: pgi (QU709_05905), pgi (QU709_33330).
  alpha-D-Glucose 6-phosphate <=> D-Fructose 6-phosphate (R13199, EC 5.3.1.9). Catalysed by glucose-6-phosphate isomerase: pgi.
  D-Glucose 1-phosphate <=> ADP-glucose. ATP + D-Glucose 1-phosphate <=> Diphosphate + ADP-glucose (R00948, EC 2.7.7.27). Catalysed by glucose-1-phosphate adenylyltransferase: glgC (QU709_03695).
  D-Glucose 1-phosphate => dTDP-glucose. dTTP + D-Glucose 1-phosphate <=> Diphosphate + dTDP-glucose (R02328, EC 2.7.7.24). Catalysed by glucose-1-phosphate thymidylyltransferase: QU709_00620, QU709_28380.
  1,4-beta-D-Xylan => D-Xylose. D-Xylose + 1,4-beta-D-Xylan <=> 1,4-beta-D-Xylan + H2O (R01433, EC 3.2.1.37). Catalysed by xylan 1,4-beta-xylosidase: QU709_08235, QU709_45300.
  Arabinan => L-Arabinose. Arabinan + H2O <=> Arabinan + L-Arabinose (R01762, EC 3.2.1.55). Catalysed by alpha-L-arabinofuranosidase: QU709_30295, QU709_40250.
  D-Fructose => D-Fructose 6-phosphate. ATP + D-Fructose <=> ADP + D-Fructose 6-phosphate (R00760, EC 2.7.1.4). Catalysed by fructokinase: QU709_33235.
  D-Glucose => alpha-D-Glucose 6-phosphate. Protein N(pi)-phospho-L-histidine + D-Glucose <=> Protein histidine + alpha-D-Glucose 6-phosphate (R02738, EC 2.7.1.199). Catalysed by sugar PTS system EIIA component: QU709_36815.

[Modules complete in this genome]
  UDP-Gal biosynthesis, Gal => UDP-Gal (M00554)
  UDP-GlcNAc biosynthesis, prokaryotes, Fru-6P => UDP-GlcNAc (M00909)
  UDP-MurNAc biosynthesis, Fru-6P => UDP-MurNAc (M00995)
  GDP-Man biosynthesis, Fru-6P => GDP-Man (M01000)
